L-phenylalanine degradation V

Organism: Zea mays HP301
Source: MaizeGDB_E2P2_HP301 E2P2 pathway table (computationally predicted pathway/genome database)

Identifier: PWY-7158
Pathway class: L-phenylalanine Degradation
Evidence in the reference record: computational, experimental
References: PMID 20959559

Summary (from the reference record of this pathway):
Phenylalanine hydroxylase (PAH) catalyzes the degradation of phenylalanine to tyrosine. The enzyme was reported in human, animal and some microbes. Deficiency of PAH in human is related to the metabolic disorder phenylketonuria. It is only very recent, through a phylogenetic and biochemical study, PAH was shown to present in nonflowering plants [PMID 20959559]. Still, there is no evidence for its presence in flowering plants [PMID 20959559, 18245455]. The cofactor for human PAH is tetrahydrobiopterin [PMID 10727395] which however does not exist in plants. In vitro assay of recombinant PAH from chlamydomonas or moss showed highest enzyme activity with 10-formyltetrahydrofolate. Thus 10-formyltetrahydrofolate is very likely to be the in vivo cofactor in plants [PMID 20959559]. PAH reaction converts the cofactor 10-formyltetrahydrofolate to 10-formyltetrahydrofolate-4a-carbinolamine which needs to be recycled back to 10-formyltetrahydrofolate. Similar to the human pathway (see L-phenylalanine degradation I (aerobic)), the cofactor regeneration in plants needs pterin-4a-carbinolamine dehydratase (PCD) and q-dihydropterin reductase (qDHPR). Plant PCD has been identified [18245455], but qDHPR remains to be unknown in plants. The qDHPR reaction seems unlikely to be mediated by dihydrofolate reductase (DHFR, EC 1.5.1.3) because PAH and PCD are both plastidial yet DHFR is in mitochondria [PMID 21275646].

Steps:
1. 4a-hydroxy-N10-formyltetrahydrofolate => an N10-formyl-7,8-dihydrofolate + H2O (EC 4.2.1.96; RXN-13908)
   enzyme: 4a-hydroxytetrahydrobiopterin dehydratase, encoded by Zm00027ab063790, Zm00027ab159740
   follows step 3
2. an N10-formyl-7,8-dihydrofolate + NADH + H+ => an N10-formyltetrahydrofolate + NAD+ (EC 1.5.1.34; RXN-13909)
   no enzyme is linked to this step in the database
3. L-phenylalanine + an N10-formyltetrahydrofolate + dioxygen => 4a-hydroxy-N10-formyltetrahydrofolate + L-tyrosine (EC 1.14.16.1; RXN-13907)
   no enzyme is linked to this step in the database

Genes (2): Zm00027ab063790, Zm00027ab159740
